Clusters of the STRING functional association network
Organism: Anaerostipes hadrus

Bacterial SH3 domain homologues, and Fibronectin type 3 domain: CUN59957.1, ybbD, spr_2, spr_3, CUO20470.1, CUO35479.1
Mostly uncharacterized, incl. NUDIX domain, and NAD catabolic process: CUN62381.1, CUN62420.1, CUN64282.1, CUN64319.1, CUN64362.1, CUN64406.1, mutT, CUO32413.1, CUO32466.1, CUO32529.1, CUO32562.1, CUO54078.1
Mixed, incl. NUDIX domain, and Protein deacylation: CUN64282.1, CUN64319.1, CUN64362.1, CUN64406.1, mutT, CUO54078.1
Mixed, incl. Peptidyl-glutamine methylation, and RF-1 domain: rpiB, rimN, CUN55838.1, prmC, prfA, glyA
Mixed, incl. Protein kinase domain, and Cell wall macromolecule catabolic process: amiC, CUN46568.1, CUN46600.1, pknB, CUN46669.1, CUN46706.1
Mixed, incl. Na+/Pi-cotransporter, and Histidinol-phosphatase activity: CUN43314.1, CUN43392.1, CUN57145.1, CUN57281.1, CUO26116.1, CUO26149.1
Mixed, incl. Response to virus, and Transposition: ltrA, CUN64083.1, CUN64125.1, CUN64170.1, CUN64250.1, CUN66032.1, CUN66072.1, CUN66114.1, wapA_1, CUN67200.1, CUN67247.1, CUN70550.1, CUN70593.1, CUN76789.1, CUN89964.1, CUN90003.1, CUN90042.1, CUN90094.1, CUN90139.1, CUN90196.1, CUN90242.1, CUN90289.1, CUN90338.1, CUN90383.1, CUN90475.1, CUN90526.1, CUN90569.1, CUN90616.1, CUN90668.1, CUN90713.1, CUN90766.1, CUN90819.1, CUN90861.1, CUN90907.1, CUN90953.1, CUN90997.1, CUN91056.1, CUO02897.1, CUO02939.1, CUO32596.1, CUO32629.1, CUO32664.1, CUO32699.1, CUO32734.1, CUO33058.1, CUO33084.1, CUO37398.1, xerC
Mixed, incl. Response to virus, and DNA polymerase activity: ltrA, CUN64083.1, CUN64125.1, CUN64170.1, CUN64250.1, CUN76789.1, CUN89964.1, CUN90003.1, CUN90042.1, CUN90094.1, CUN90139.1, CUN90196.1, CUN90242.1, CUN90289.1, CUN90338.1, CUN90383.1, CUN90475.1, CUN90526.1, CUN90569.1, CUN90616.1, CUN90668.1, CUN90713.1, CUN90766.1, CUN90819.1, CUN90861.1, CUN90907.1, CUN90953.1, CUN90997.1, CUN91056.1, CUO33058.1, CUO33084.1
Response to virus, and DNA-directed DNA polymerase activity: CUN64083.1, CUN64125.1, CUN64170.1, CUN64250.1, CUN89964.1, CUN90003.1, CUN90042.1, CUN90094.1, CUN90139.1, CUN90196.1, CUN90242.1, CUN90289.1
Response to virus, and Maintenance of DNA repeat elements: CUN89964.1, CUN90003.1, CUN90042.1, CUN90094.1, CUN90139.1
Mixed, incl. Bacteriocin metabolic process, and Nucleoside triphosphate catabolic process: CUN90526.1, CUN90569.1, CUN90616.1, CUN90668.1, CUN90713.1, CUN90766.1, CUN90819.1, CUN90861.1, CUN90907.1, CUN90953.1, CUN90997.1
Mixed, incl. Bacteriocin metabolic process: CUN90526.1, CUN90569.1, CUN90616.1, CUN90668.1, CUN90713.1, CUN90766.1
Mixed, incl. Nucleoside triphosphate catabolic process, and Nucleus: CUN90819.1, CUN90861.1, CUN90907.1, CUN90953.1, CUN90997.1
Mixed, incl. Transposition, and DNA integration: CUN66032.1, CUN66072.1, CUN66114.1, wapA_1, CUN67200.1, CUN67247.1, CUN70550.1, CUN70593.1, CUO02897.1, CUO02939.1, CUO32596.1, CUO32629.1, CUO32664.1, CUO32699.1, CUO32734.1, CUO37398.1, xerC
Mixed, incl. DDE transposase sub-family, and AAA ATPase domain: CUN66032.1, CUN66072.1, CUN66114.1, CUN70550.1, CUN70593.1, CUO32596.1, CUO32629.1, CUO32664.1, CUO32699.1, CUO32734.1
DDE transposase sub-family, and AAA ATPase domain: CUO32596.1, CUO32629.1, CUO32664.1, CUO32699.1, CUO32734.1
Mixed, incl. Helix-turn-helix domain, and DNA integration: CUN66032.1, CUN66072.1, CUN66114.1, CUN70550.1, CUN70593.1
Mixed, incl. DNA modification, and Virulence protein RhuM family: CUN33661.1, ymdB, CUN63442.1, fic, CUN99042.1, pbuO, CUO30236.1, CUO30301.1, CUO30347.1, CUO30390.1, CUO32498.1, CUO32767.1, CUO32798.1, CUO32830.1, CUO32863.1, CUO32898.1, CUO32934.1, CUO32962.1, rpoE, CUO33727.1, Int-Tn_2, hsdR, CUO46967.1, ybiA, CUO47031.1, CUO47066.1, CUO47100.1, CUO49928.1, CUO49973.1
Mixed, incl. DNA modification, and Virulence protein RhuM family: CUN33661.1, ymdB, CUN63442.1, fic, CUN99042.1, pbuO, CUO32498.1, CUO32898.1, CUO32934.1, CUO32962.1, rpoE, CUO33727.1, Int-Tn_2, hsdR, CUO46967.1, ybiA, CUO47031.1, CUO47066.1, CUO47100.1, CUO49928.1, CUO49973.1
Mixed, incl. DNA restriction-modification system, and Virulence protein RhuM family: CUN33661.1, CUO32498.1, CUO32898.1, CUO32934.1, CUO32962.1, rpoE, CUO33727.1, Int-Tn_2, hsdR, CUO46967.1, ybiA, CUO47031.1, CUO47066.1, CUO47100.1, CUO49928.1, CUO49973.1
Mixed, incl. DNA restriction-modification system, and Virulence protein RhuM family: CUN33661.1, CUO32898.1, CUO32934.1, Int-Tn_2, hsdR, CUO46967.1, CUO47031.1, CUO47066.1, CUO47100.1, CUO49928.1, CUO49973.1
DNA restriction-modification system, and N-6 DNA Methylase: Int-Tn_2, hsdR, CUO46967.1, CUO47100.1, CUO49928.1
Glycolytic process, and Pentose phosphate pathway: pfkA, fba, pyk_1, kbaY_1, gutB_2, pfp_1, tal, ppdK, fbaA_3, CUN76652.1, CUN76695.1, fbp, pyk_2, pfp_2, eno_1, pgi, pgcA, prs, CUO23690.1, gap, pgk, tpiA, eno_2, glmU, CUO38330.1
Nucleus, and Sigma-70, region 4: CUO32498.1, CUO32962.1, rpoE, CUO33727.1, ybiA
Mixed, incl. Fic/DOC family, and Protein deacetylation: ymdB, CUN63442.1, fic, CUN99042.1, pbuO
Glycolytic process, and Glycolysis / Gluconeogenesis: pfkA, fba, pyk_1, pfp_1, tal, ppdK, fbaA_3, CUN76652.1, CUN76695.1, pyk_2, pfp_2, eno_1, pgi, CUO23690.1, gap, pgk, tpiA, eno_2
Mixed, incl. Nucleotidyltransferase domain, and Endodeoxyribonuclease activity: CUO30236.1, CUO30301.1, CUO30347.1, CUO30390.1, CUO32767.1, CUO32798.1, CUO32830.1, CUO32863.1
Glycolysis, and Pentose shunt: pfkA, fba, pyk_1, pfp_1, tal, pfp_2, pgi, gap, pgk, tpiA, eno_2
Mixed, incl. Regulation of biological quality, and Acetyltransferase activity: gph_1, CUN71118.1, CUN71161.1, CUO30119.1, CUO30179.1, CUO33137.1, CUO33165.1, CUO33190.1, CUO33214.1, CUO33236.1, CUO33262.1, CUO33282.1, CUO33314.1, CUO33341.1, CUO33372.1, CUO33398.1, proX, CUO33451.1
Mostly uncharacterized, incl. Regulation of mRNA stability, and DNA strand exchange activity: CUO30119.1, CUO30179.1, CUO33137.1, CUO33165.1, CUO33190.1, CUO33214.1, CUO33236.1, CUO33262.1, CUO33282.1, CUO33314.1, CUO33341.1, CUO33372.1
Mixed, incl. DNA strand exchange activity: CUO33190.1, CUO33236.1, CUO33262.1, CUO33282.1, CUO33314.1
Mixed, incl. Maltose acetyltransferase, and Aminoacyl-tRNA editing domain: gph_1, CUN71118.1, CUN71161.1, CUO33398.1, proX, CUO33451.1
Glycolytic process: pgi, gap, pgk, tpiA, eno_2
Mixed, incl. ABC transporter substrate binding protein, and Sodium:dicarboxylate symporter: metN_1, rbsC, CUN35845.1, sstT_1, CUO18731.1, gltT, CUO30441.1, CUO30497.1, bin3, ecfA1_3, CUO41618.1, CUO41656.1
Mixed, incl. Sodium:dicarboxylate symporter, and Resolvase, N terminal domain: sstT_1, CUO18731.1, gltT, CUO30441.1, CUO30497.1, bin3
ABC transporter substrate binding protein, and ABC transporter, permease: metN_1, rbsC, CUN35845.1, ecfA1_3, CUO41618.1, CUO41656.1
Mixed, incl. Sodium:neurotransmitter symporter family, and RHS Repeat: CUN42696.1, CUN67285.1, CUN67331.1, CUN67386.1, CUN67428.1, wapA_3, CUN82480.1, CUN82524.1, CUN82608.1, CUN82647.1, CUN82682.1, CUN82723.1, wapA_4, CUN82817.1, CUN82861.1, CUN83243.1, CUN83295.1, CUN83350.1, CUN83400.1, CUN83448.1, CUO07128.1, CUO16319.1
Mixed, incl. Sodium:neurotransmitter symporter family, and RHS Repeat: CUN42696.1, CUN82608.1, CUN82647.1, CUN82682.1, CUN82723.1, wapA_4, CUN82817.1, CUN82861.1, CUN83243.1, CUN83295.1, CUN83350.1, CUN83400.1, CUN83448.1, CUO07128.1, CUO16319.1
Mixed, incl. Sodium:neurotransmitter symporter, and Cro/C1-type helix-turn-helix domain: CUN83243.1, CUN83295.1, CUN83350.1, CUN83400.1, CUN83448.1
Mixed, incl. RHS Repeat, and Ankyrin repeats: CUN82608.1, CUN82647.1, CUN82682.1, CUN82723.1, wapA_4, CUN82817.1, CUN82861.1
